Menaquinone biosynthesis in Flavobacterium frigoris PS1

Class: Quinol/quinone metabolism. Proteins placed by automatic annotation (unreviewed entries).

Sub-pathway: menaquinol from 1,4-dihydroxy-2-naphthoate
Step 1 of 2: 1,4-dihydroxy-2-naphthoate polyprenyltransferase (EC 2.5.1.74). Genes: menA (HJ01_03494, H7FWE7)
  an all-trans-polyprenyl diphosphate + 1,4-dihydroxy-2-naphthoate + H(+) = a 2-demethylmenaquinol + CO2 + diphosphate [RHEA:26478]
Step 2 of 2: demethylmenaquinone methyltransferase (EC 2.1.1.163). Genes: menG (HJ01_01079, H7FPI1)
  a 2-demethylmenaquinol + S-adenosyl-L-methionine = a menaquinol + S-adenosyl-L-homocysteine + H(+) [RHEA:42640]

Not placed at a step:
Member: 2-succinyl-5-enolpyruvyl-6-hydroxy-3-cyclohexene-1-carboxylic-acid synthase (EC 2.2.1.9). Genes: menD (HJ01_03501, H7FWF4)
  isochorismate + 2-oxoglutarate + H(+) = 5-enolpyruvoyl-6-hydroxy-2-succinyl-cyclohex-3-ene-1-carboxylate + CO2 [RHEA:25593]
Member: 1,4-dihydroxy-2-naphthoyl-CoA synthase (EC 4.1.3.36). Genes: menB (HJ01_03497, H7FWF0)
  2-succinylbenzoyl-CoA + H(+) = 1,4-dihydroxy-2-naphthoyl-CoA + H2O [RHEA:26562]
